A KEGG organism pathway
Organism: Aliarcobacter thereius (Prokaryotes > Bacteria > Campylobacterota > Aliarcobacter)
Projected from a reference pathway through KEGG orthologs, so not all of it need apply to this organism.

[Reaction sequence 1]
(1) Acetyl-CoA <=> Acetyl phosphate. Acetyl-CoA + Orthophosphate <=> CoA + Acetyl phosphate (R00230, EC 2.3.1.8). Catalysed by phosphate acetyltransferase: pta (ATH_0387).
(2) Acetyl phosphate <=> Acetate. ATP + Acetate <=> ADP + Acetyl phosphate (R00315, EC 2.7.2.1). Catalysed by acetate kinase: ackA1 (ATH_0386), ackA2 (ATH_0388).

The pathway described above: Taurine and hypotaurine metabolism - Aliarcobacter thereius
KEGG pathway athr00430
Class: Metabolism > Metabolism of other amino acids

[Modules complete in this genome]
* Phosphate acetyltransferase-acetate kinase pathway, acetyl-CoA => acetate (M00579)
